EMBL GEMs Balneatrix alpica DSM 16621: genome-scale metabolic model of Balneatrix alpica DSM 16621
Built automatically with CarveMe from the RefSeq genome (Machado et al. 2018, PMID 30192979).

The model has 1885 reactions, 1356 metabolites and 940 genes. Metabolites by compartment: cytosol 847, periplasm 289, extracellular space 220.
The model file names no subsystems; reactions are grouped by the subsystem or pathway that their identifiers have in BiGG, VMH, KEGG or MetaCyc, so a group may be only a fragment of its pathway.

Subsystems (reactions, genes):
- Exchange and demand reactions: 219, 0
- Transport, Outer Membrane Porin: 178, 6
- Transport, Inner Membrane: 157, 109
- Glycerophospholipid metabolism: 130, 14
- Cofactor and Prosthetic Group Biosynthesis: 126, 121
- Nucleotide Salvage Pathway: 111, 67
- Cell Envelope Biosynthesis: 102, 37
- Alternate Carbon Metabolism: 83, 69
- Transport: 57, 82
- Membrane Lipid Metabolism: 51, 23
- Arginine and proline metabolism: 41, 38
- Inorganic Ion Transport and Metabolism: 37, 32
- Transport, Outer Membrane: 32, 15
- Murein Recycling: 30, 26
- Lipopolysaccharide Biosynthesis / Recycling: 29, 25
- Oxidative Phosphorylation: 29, 47
- Transport, extracellular: 25, 20
- PHAs Metabolism: 24, 2
- Tyrosine, Tryptophan, and Phenylalanine Metabolism: 22, 30
- Valine, leucine, and isoleucine metabolism: 20, 16
- Purine and Pyrimidine Biosynthesis: 20, 23
- Reactions with no subsystem: 19, 15
- Methionine Metabolism: 18, 16
- Lysine metabolism: 16, 10
- Glycolysis / Gluconeogenesis: 15, 25
- Histidine metabolism: 15, 19
- Pentose phosphate pathway: 13, 10
- Cysteine Metabolism: 12, 19
- Threonine and Lysine Metabolism: 12, 13
- Murein Biosynthesis: 12, 7
- Citric Acid Cycle: 11, 15
- Folate Metabolism: 11, 12
- Pyruvate metabolism: 10, 16
- Alanine and Aspartate Metabolism: 10, 15
- Glycine and Serine Metabolism: 9, 16
- Vitamins and Cofactor Biosynthesis: 6, 4
- Sterol Biosynthesis: 6, 3
- Anaplerotic Reactions: 6, 7
- Tyrosine metabolism: 5, 3
- Aromatic Compounds Degradation, B Ketoadipate pathway: 5, 1
- Lipids: 5, 1
- Amino Acid Metabolism: 5, 5
- Carbohydrates and related molecules: 5, 3
- Nitrogen metabolism: 5, 5
- Methylglyoxal Metabolism: 5, 9
- 4 hydroxyphenylacetate catabolism: 5, 3
- Glutamate metabolism: 5, 9
- Sulfur metabolism: 4, 2
- Aromatic Compound degradation: 4, 1
- Valine, leucine and isoleucine degradation: 4, 2
- Fatty acid activation: 4, 4
- Glyoxylate Metabolism: 4, 3
- Glycine, serine, alanine, and threonine metabolism: 4, 5
- Aromatic Acid Breakdown: 3, 3
- Fatty Acid Degradation: 3, 5
- Butanoate metabolism: 3, 3
- TCA cycle: 3, 4
- Amino acids and related molecules: 3, 3
- Folate biosynthesis: 3, 2
- Central Metabolism: 3, 6
- Glyoxylate and dicarboxylate metabolism: 3, 4
- NAD Metabolism: 3, 2
- Propanoate metabolism: 2, 5
- Glycerolipid metabolism: 2, 4
- 1 2 Propanediol Catabolism: 2, 2
- Glycine, serine and threonine metabolism: 2, 3
- Alternate Carbon and Nitrogen source, Amines and Polyamines Metabolism: 2, 2
- Pyrimidine catabolism: 2, 1
- Riboflavin metabolism: 2, 3
- Energy Metabolism: 2, 0
- Galactose metabolism: 2, 0
- Biomass and maintenance functions: 2, 4
- Gluconeogenesis: 2, 2
- Respiration: 2, 2
- Benzoate degradation: 1, 1
- Urea cycle and metabolism of amino groups: 1, 1
- Coenzymes and prosthetic groups: 1, 0
- Purine metabolism: 1, 0
- IMP Biosynthesis: 1, 2
- Stickland Reaction: 1, 1
- Redox Metabolism: 1, 2
- Cellulose Metabolism: 1, 0
- Other Amino Acid Metabolism: 1, 2
- Other function: 1, 1
- Transport, ABC system: 1, 0
- Pyrimidine metabolism: 1, 1
- Tetrahydrobiopterin: 1, 1
- Phosphate and sulfur: 1, 0
- Iron uptake and metabolism: 1, 3
- Membrane bioenergetics: 1, 1
- Photosynthesis: 1, 0
- Calvin cycle/Pentose phosphate pathway: 1, 1
- Terpenoid backbone biosynthesis: 1, 1
- Starch and sucrose metabolism: 1, 1
- Fructose and mannose metabolism: 1, 1
- Nucleotide Metabolism: 1, 1
- Inositol Metabolism: 1, 1
- Other: 1, 0
- Nitrite metabolism: 1, 1
- Homogentisate Pathway: 1, 1
- Fatty Acid Metabolism: 1, 0
- Putative Transporters: 1, 1
- Vitamin B6 metabolism: 1, 2
- Pyridoxine Metabolism: 1, 1
- Alternate Carbon source: 1, 0
- Nucleotides: 1, 2
- Oxidoreduction of electron transfer metabolites: 1, 1
- SUCC transport: 1, 1
- Lipopolysaccharide biosynthesis: 1, 1
- Cofactor and Prosthetic Group Metabolism: 1, 2
- ATP-driven transport: 1, 5
- Thiamine metabolism: 1, 0
- Tryptophan metabolism: 1, 3
- UREA CYCLE: 1, 3
- Nucleotides and nucleic acids: 1, 2

Biomass reaction Biomass reaction: 0.000215957 10-Formyltetrahydrofolate + 0.497466 L-Alanine + 0.000215957 S-Adenosyl-L-methionine + 0.286451 L-Arginine + 0.233442 L-Asparagine + 0.233442 L-Aspartate + 52.4155 ATP + 0.00504062 Calcium + 0.00504062 Chloride + 0.000557809 Coenzyme A + 9.68419e-05 Co2+ + 0.129292 CTP + 0.000686609 Cu2+ + 0.0886878 L-Cysteine + 0.0253397 DATP + 0.0261638 DCTP + 0.0261638 DGTP + 0.0253397 DTTP + 0.000215957 Flavin adenine dinucleotide oxidized + 0.00650293 Fe2+ + 0.00756142 Fe3+ + 0.254849 L-Glutamine + 0.254849 L-Glutamate + 0.59329 Glycine + 0.208303 GTP + 47.0666 H2O + 0.0917461 L-Histidine + 0.281354 L-Isoleucine + 0.189029 Potassium + 0.436303 L-Leucine + 0.332324 L-Lysine + 0.148832 L-Methionine + 0.00840103 Magnesium + 0.000215957 5,10-Methylenetetrahydrofolate + 0.000669178 Mn2+ + 9.68419e-05 Menaquinol 8 + 0.00177318 Nicotinamide adenine dinucleotide + 0.000432883 Nicotinamide adenine dinucleotide phosphate + 0.179414 L-Phenylalanine + 0.214074 L-Proline + 0.000215957 Pyridoxal 5'-phosphate + 0.000215957 Riboflavin + 0.208977 L-Serine + 0.004201 Sulfate + 0.000215957 5,6,7,8-Tetrahydrofolate + 0.000215957 Thiamine diphosphate + 0.245675 L-Threonine + 0.0550478 L-Tryptophan + 0.133541 L-Tyrosine + 0.0968419 Undecaprenyl-diphospho-N-acetylmuramoyl-(N-acetylglucosamine)-L-ala-D-glu-meso-2,6-diaminopimeloyl-D-ala-D-ala + 0.139553 UTP + 0.409798 L-Valine + 0.000330231 Zinc => 52.2462 ADP + 52.2462 H+ + 52.242 Phosphate + 0.749462 Diphosphate